# D-Amino acid metabolism - Nitrosopumilus ureiphilus
KEGG pathway nue00470
Organism: Nitrosopumilus ureiphilus (Prokaryotes > Archaea > Nitrososphaerota > Nitrosopumilus)
Genes are placed on KEGG's reference pathway by orthology. The organism may not use every step.
Class: Metabolism > Metabolism of other amino acids

Reactions:
  D-Alanine => D-Alanyl-D-alanine. ATP + 2 D-Alanine <=> ADP + Orthophosphate + D-Alanyl-D-alanine (R01150, EC 6.3.2.4). Catalysed by D-alanine-D-alanine ligase: C5F50_06700.
  D-Glutamine => D-Glutamate. D-Glutamine + H2O <=> D-Glutamate + Ammonia (R01579, EC 3.5.1.2). Catalysed by phosphoribosylformylglycinamidine synthase subunit PurQ / glutaminase: C5F50_05840.
  L-Glutamate <=> D-Glutamate (R00260, EC 5.1.1.3). Catalysed by glutamate racemase: C5F50_00300.
